Pathway: Mycolic acid biosynthesis - Methylosinus trichosporium
KEGG pathway mtw00074
Organism: Methylosinus trichosporium (Prokaryotes > Bacteria > Alphaproteobacteria > Methylosinus)
The steps and any description are KEGG's general ones. This genome's genes are matched to them by orthology.
Class: Metabolism > Lipid metabolism

Mycolic acids are alpha-alkyl, beta-hydroxy long-chain fatty acids, which are essential components of the cell walls of mycobacteria and related bacteria such as Nocardia and Rhodococcus. The structures of mycolic acids are composed of a meromycolic chain and an alpha-branch. Functional groups and carbon chain lengths vary depending on the genus, species and strain levels of bacteria. Corynebacteria also synthesize mycolic acids, called corynomycolic acids, which are shorter and less modified than mycobacterial mycolic acids. In mycobacteria, the biosynthetic pathway starts with de novo synthesis and elongation of fatty acids by FAS I and FAS II, respectively. FAS II products undergo further elongation, desaturation and modification to produce meromycolic acids, while carboxylation of very-long-chain acyl-CoA further elongated by FAS I yields carboxyacyl-CoA (alpha-branch). Mycolic beta-ketoester formed by condensation of the activated meromycolic chain and the carboxylated acyl chain, upon reduction, leads to the mature mycolate, TMM (trehalose monomycolate). Mycolyltransferase (Ag85) then catalyzes the transfer of a mycolate from TMM to the cell wall arabinogalactan and to other TMMs to form mAGP and TDM (trehalose dimycolate), respectively.

[Reactions]
* Malonyl-CoA + Acyl-carrier protein => Malonyl-[acyl-carrier protein]. Malonyl-CoA + Acyl-carrier protein <=> CoA + Malonyl-[acyl-carrier protein] (R01626, EC 2.3.1.39). Catalysed by [acyl-carrier-protein] S-malonyltransferase: fabD (CQW49_17670).
* Apo-[acyl-carrier protein] => Acyl-carrier protein. CoA + Apo-[acyl-carrier protein] <=> Adenosine 3',5'-bisphosphate + Acyl-carrier protein (R01625, EC 2.7.8.7). Catalysed by holo-[acyl-carrier protein] synthase: CQW49_13435.

[Compounds on the reference map, across all species]
Acetyl-CoA; D-Glucose; Malonyl-CoA; Acyl-carrier protein; alpha,alpha-Trehalose; Malonyl-[acyl-carrier protein]; Long-chain acyl-CoA; Apo-[acyl-carrier protein]; Long-chain acyl-[acyl-carrier protein]; Very-long-chain acyl-CoA; Glucose monomycolate; Very-long-chain alpha-carboxyacyl-CoA; Long-chain 3-oxoacyl-[acyl-carrier protein]; Long-chain (3R)-3-hydroxyacyl-[acyl-carrier protein]; Long-chain trans-2-enoyl-[acyl-carrier protein]; Very-long-chain acyl-[acyl-carrier protein]; Very-long-chain 3-oxoacyl-[acyl-carrier protein]; Very-long-chain (3R)-3-hydroxyacyl-[acyl-carrier protein]; Very-long-chain trans-2-enoyl-[acyl-carrier protein]; Ultra-long-chain mono-unsaturated acyl-[acyl-carrier protein]; Ultra-long-chain mono-unsaturated 3-oxo-fatty acyl-[acyl-carrier protein]; Ultra-long-chain mono-unsaturated (3R)-3-hydroxyacyl-[acyl-carrier protein]; Ultra-long-chain mono-unsaturated trans-2-enoyl-[acyl-carrier protein]; Ultra-long-chain di-unsaturated acyl-[acyl-carrier protein]; Ultra-long-chain di-unsaturated 3-oxo-fatty acyl-[acyl-carrier protein]; Ultra-long-chain di-unsaturated (3R)-3-hydroxyacyl-[acyl-carrier protein]; Ultra-long-chain di-unsaturated trans-2-enoyl-[acyl-carrier protein]; Meromycolic acid; Meromycoloyl-[acp Pks13]; Trehalose mycolic-beta-ketoester; Trehalose monomycolate; Trehalose dimycolate; Mycolic acid; mAGP

[Related pathways]
* Fatty acid biosynthesis; Starch and sucrose metabolism
